Thiamine diphosphate biosynthesis in Streptomyces kanamyceticus

Class: Cofactor biosynthesis. Proteins placed by automatic annotation (unreviewed entries).

Sub-pathway: 4-amino-2-methyl-5-diphosphomethylpyrimidine from 5-amino-1-(5-phospho-D-ribosyl)imidazole
Step 2 of 3: hydroxymethylpyrimidine kinase (EC 2.7.1.49); phosphooxymethylpyrimidine kinase (EC 2.7.4.7). Genes: thiD (CP970_12350, A0A5J6G736)
  4-amino-5-hydroxymethyl-2-methylpyrimidine + ATP = 4-amino-2-methyl-5-(phosphooxymethyl)pyrimidine + ADP + H(+) [RHEA:23096]
  4-amino-2-methyl-5-(phosphooxymethyl)pyrimidine + ATP = 4-amino-2-methyl-5-(diphosphooxymethyl)pyrimidine + ADP [RHEA:19893]

Sub-pathway: thiamine phosphate from 4-amino-2-methyl-5-diphosphomethylpyrimidine and 4-methyl-5-(2-phosphoethyl)-thiazole
Step 1 of 1: thiamine phosphate synthase (EC 2.5.1.3). Genes: thiE (CP970_32145, A0A5J6GIN4)
  4-methyl-5-(2-phosphooxyethyl)-thiazole + 4-amino-2-methyl-5-(diphosphooxymethyl)pyrimidine + H(+) = thiamine phosphate + diphosphate [RHEA:22328]
  2-[(2R,5Z)-2-carboxy-4-methylthiazol-5(2H)-ylidene]ethyl phosphate + 4-amino-2-methyl-5-(diphosphooxymethyl)pyrimidine + 2 H(+) = thiamine phosphate + CO2 + diphosphate [RHEA:47844]
  2-(2-carboxy-4-methylthiazol-5-yl)ethyl phosphate + 4-amino-2-methyl-5-(diphosphooxymethyl)pyrimidine + 2 H(+) = thiamine phosphate + CO2 + diphosphate [RHEA:47848]

Sub-pathway: thiamine diphosphate from thiamine phosphate
Step 1 of 1: thiamine-phosphate kinase (EC 2.7.4.16). Genes: thiL (CP970_12355, A0A5J6GCK6)
  thiamine phosphate + ATP = thiamine diphosphate + ADP [RHEA:15913]

Not placed at a step:
Member: glycine oxidase (EC 1.4.3.19). Genes: thiO (CP970_32130, A0A5J6GXR4)
  glycine + O2 + H2O = glyoxylate + H2O2 + NH4(+) [RHEA:11532]
Member: phosphomethylpyrimidine synthase (EC 4.1.99.17). Genes: thiC (CP970_21700, A0A5J6GCE4)
  5-amino-1-(5-phospho-beta-D-ribosyl)imidazole + S-adenosyl-L-methionine = 4-amino-2-methyl-5-(phosphooxymethyl)pyrimidine + CO + 5'-deoxyadenosine + formate + L-methionine + 3 H(+) [RHEA:24840]
Member: thiazole synthase (EC 2.8.1.10). Genes: thiG (CP970_32120, A0A5J6GIN5)
  [ThiS sulfur-carrier protein]-C-terminal-Gly-aminoethanethioate + 2-iminoacetate + 1-deoxy-D-xylulose 5-phosphate = [ThiS sulfur-carrier protein]-C-terminal Gly-Gly + 2-[(2R,5Z)-2-carboxy-4-methylthiazol-5(2H)-ylidene]ethyl phosphate + 2 H2O + H(+) [RHEA:26297]
